Response to salinity

Organism: Cucumis sativus
Source: Plant Reactome R-CSA-9638808

Inferred computationally, by protein orthology, from the curated rice pathway; names of forms and residue numbers follow that pathway's proteins.

Part of: Responses to stimuli: abiotic stimuli and stresses
Child pathways:
- Abscisic acid (ABA) mediated signaling
- TF network involved in salinity response

Members (sub-pathways included) (28): Csa_1G000550, Csa_1G448920, Csa_4G454650, Csa_6G152920, Csa_6G500550, LOC101203529, LOC101206218, LOC101206398, LOC101206871, LOC101207512, LOC101207918, LOC101209176, LOC101209887, LOC101212660, LOC101213897, LOC101214560, LOC101214698, LOC101216364, LOC101217253, LOC101217461, LOC101220131, LOC101220287, LOC101220425, LOC101221306, LOC101221442, PP2C2, TIPK, WRKY47